A KEGG organism pathway
Organism: Virgibacillus sp. 6R (Prokaryotes > Bacteria > Bacilli > Virgibacillus)
Projected from a reference pathway through KEGG orthologs, so not all of it need apply to this organism.

Reaction sequence 1 (genes listed for only part of it)
1. L-Aspartate => 4-Phospho-L-aspartate. ATP + L-Aspartate <=> ADP + 4-Phospho-L-aspartate (R00480, EC 2.7.2.4). Catalysed by aspartate kinase: BKP57_00630, BKP57_06125, BKP57_20175.
2. 4-Phospho-L-aspartate => L-Aspartate 4-semialdehyde. L-Aspartate 4-semialdehyde + Orthophosphate + NADP+ <=> 4-Phospho-L-aspartate + NADPH + H+ (R02291, EC 1.2.1.11). Catalysed by aspartate-semialdehyde dehydrogenase: BKP57_20170.
3. L-Aspartate 4-semialdehyde <=> L-Homoserine. L-Homoserine + NAD+ <=> L-Aspartate 4-semialdehyde + NADH + H+ (R01773, EC 1.1.1.3). Catalysed by homoserine dehydrogenase: BKP57_13840. Alternatively: L-Homoserine + NADP+ <=> L-Aspartate 4-semialdehyde + NADPH + H+ (R01775, EC 1.1.1.3). Catalysed by homoserine dehydrogenase: BKP57_13840.
4. L-Homoserine <=> O-Succinyl-L-homoserine. Succinyl-CoA + L-Homoserine <=> CoA + O-Succinyl-L-homoserine (R01777, EC 2.3.1.46). Catalysed by homoserine O-succinyltransferase/O-acetyltransferase: BKP57_10170.
5. O-Succinyl-L-homoserine => L-Cystathionine. O-Succinyl-L-homoserine + L-Cysteine <=> L-Cystathionine + Succinate (R03260, EC 2.5.1.48). Catalysed by cystathionine gamma-synthase: BKP57_05715.
6. From the product of step 3: L-Homoserine => O-Phospho-L-homoserine. ATP + L-Homoserine <=> ADP + O-Phospho-L-homoserine (R01771, EC 2.7.1.39). Catalysed by homoserine kinase: BKP57_13830.
7. O-Phospho-L-homoserine => L-Cystathionine. Reaction R13363. No gene is listed for this step.
8. L-Cystathionine => L-Homocysteine. L-Cystathionine + H2O <=> L-Homocysteine + Ammonia + Pyruvate (R01286, EC 4.4.1.13). Catalysed by cysteine-S-conjugate beta-lyase: BKP57_03110, BKP57_15060.
9. L-Homocysteine => L-Methionine. 5-Methyltetrahydrofolate + L-Homocysteine <=> Tetrahydrofolate + L-Methionine (R00946, EC 2.1.1.13). Catalysed by methionine synthase / methylenetetrahydrofolate reductase (NADH): BKP57_12020. Alternatively: 5-Methyltetrahydropteroyltri-L-glutamate + L-Homocysteine <=> Tetrahydropteroyltri-L-glutamate + L-Methionine (R04405, EC 2.1.1.14). Catalysed by 5-methyltetrahydropteroyltriglutamate--homocysteine methyltransferase: BKP57_12025.

Reaction sequence 2 (genes listed for only part of it)
1. L-Methionine => S-Adenosyl-L-methionine. Orthophosphate + Diphosphate + S-Adenosyl-L-methionine <=> ATP + L-Methionine + H2O (R00177, EC 2.5.1.6). Catalysed by S-adenosylmethionine synthetase: BKP57_02935, BKP57_14215.
2. S-Adenosyl-L-methionine => S-Adenosylmethioninamine. S-Adenosyl-L-methionine + H+ <=> S-Adenosylmethioninamine + CO2 (R00178, EC 4.1.1.50). Catalysed by S-adenosylmethionine decarboxylase: BKP57_02460.
3. S-Adenosylmethioninamine => 5'-Methylthioadenosine. S-Adenosylmethioninamine + Putrescine <=> 5'-Methylthioadenosine + Spermidine (R01920, EC 2.5.1.16). Catalysed by spermidine synthase: BKP57_12955.
4. 5'-Methylthioadenosine => 5-Methylthio-D-ribose. 5'-Methylthioadenosine + H2O <=> Adenine + 5-Methylthio-D-ribose (R01401, EC 3.2.2.9). Catalysed by adenosylhomocysteine nucleosidase: BKP57_01340.
5. 5-Methylthio-D-ribose => S-Methyl-5-thio-D-ribose 1-phosphate. ATP + 5-Methylthio-D-ribose <=> ADP + S-Methyl-5-thio-D-ribose 1-phosphate (R04143, EC 2.7.1.100). Catalysed by 5-methylthioribose kinase: BKP57_11805.
  Alternative to steps 4-5: 5'-Methylthioadenosine => S-Methyl-5-thio-D-ribose 1-phosphate. 5'-Methylthioadenosine + Orthophosphate <=> Adenine + S-Methyl-5-thio-D-ribose 1-phosphate (R01402, EC 2.4.2.28). Catalysed by purine-nucleoside/S-methyl-5'-thioadenosine phosphorylase / adenosine deaminase: BKP57_19500.
6. S-Methyl-5-thio-D-ribose 1-phosphate <=> S-Methyl-5-thio-D-ribulose 1-phosphate (R04420, EC 5.3.1.23). Catalysed by methylthioribose-1-phosphate isomerase: BKP57_11810.
7. S-Methyl-5-thio-D-ribulose 1-phosphate => 2,3-Diketo-5-methylthiopentyl-1-phosphate. Reaction R07392. No gene is listed for this step.
8. 2,3-Diketo-5-methylthiopentyl-1-phosphate => 2-Hydroxy-3-keto-5-methylthiopentenyl-1-phosphate. Reaction R07393. No gene is listed for this step.
9. 2-Hydroxy-3-keto-5-methylthiopentenyl-1-phosphate => 1,2-Dihydroxy-5-(methylthio)pent-1-en-3-one. Reaction R07394. No gene is listed for this step.
10. 1,2-Dihydroxy-5-(methylthio)pent-1-en-3-one => 4-Methylthio-2-oxobutanoic acid. Reaction R07364. No gene is listed for this step.
11. 4-Methylthio-2-oxobutanoic acid => L-Methionine. Reaction R07396 or R12507. No gene is listed for this step.

Reaction sequence 3 (genes listed for only part of it)
1. L-Methionine => S-Adenosyl-L-methionine. Reaction R00177 (BKP57_02935, BKP57_14215), as in step 1 of reaction sequence 2.
2. S-Adenosyl-L-methionine <=> S-Adenosyl-L-homocysteine (R10404, EC 2.1.1.-). Catalysed by putative AdoMet-dependent methyltransferase: BKP57_01905.
3. S-Adenosyl-L-homocysteine => S-Ribosyl-L-homocysteine. S-Adenosyl-L-homocysteine + H2O <=> S-Ribosyl-L-homocysteine + Adenine (R00194, EC 3.2.2.9). Catalysed by adenosylhomocysteine nucleosidase: BKP57_01340.
4. S-Ribosyl-L-homocysteine => L-Homocysteine. Reaction R01291. No gene is listed for this step.
5. L-Homocysteine => L-Cystathionine. Reaction R10305. No gene is listed for this step.
6. L-Cystathionine <=> L-Cysteine. Reaction R01001. No gene is listed for this step.

Further reactions
  S-Adenosyl-L-methionine => S-Adenosyl-L-homocysteine. S-Adenosyl-L-methionine + DNA cytosine <=> S-Adenosyl-L-homocysteine + 5-Methylcytosine in DNA (R04858, EC 2.1.1.37). Catalysed by DNA (cytosine-5)-methyltransferase 1: BKP57_02130, BKP57_06465.
  L-Serine <=> O-Acetyl-L-serine. L-Serine + Acetyl-CoA <=> O-Acetyl-L-serine + CoA (R00586, EC 2.3.1.30). Catalysed by serine O-acetyltransferase: BKP57_11255.
  Methanethiol => L-Methionine. O-Acetyl-L-homoserine + Methanethiol <=> L-Methionine + Acetate (R00651, EC 2.5.1.49). Catalysed by O-acetylhomoserine (thiol)-lyase: BKP57_08670.
  L-Homocysteine => L-Methionine. Betaine + L-Homocysteine <=> N,N-Dimethylglycine + L-Methionine (R02821, EC 2.1.1.5). Catalysed by betaine-homocysteine S-methyltransferase: BKP57_05720.
  L-Homoserine => O-Acetyl-L-homoserine. Acetyl-CoA + L-Homoserine <=> CoA + O-Acetyl-L-homoserine (R01776, EC 2.3.1.31). Catalysed by homoserine O-succinyltransferase/O-acetyltransferase: BKP57_10170.
  O-Acetyl-L-homoserine => L-Homocysteine. O-Acetyl-L-homoserine + Hydrogen sulfide <=> L-Homocysteine + Acetate (R01287, EC 2.5.1.49). Catalysed by O-acetylhomoserine (thiol)-lyase: BKP57_08670.
  O-Acetyl-L-homoserine => L-Homocysteine. O-Acetyl-L-homoserine + Thiosulfate + Thioredoxin + H+ <=> L-Homocysteine + Sulfite + Thioredoxin disulfide + Acetate (R02026). Catalysed by cystathionine gamma-synthase: BKP57_05715; O-acetylhomoserine (thiol)-lyase: BKP57_08670.
  O-Acetyl-L-homoserine => L-Cystathionine. O-Acetyl-L-homoserine + L-Cysteine <=> L-Cystathionine + Acetate (R03217, EC 2.5.1.48). Catalysed by cystathionine gamma-synthase: BKP57_05715.
  O-Succinyl-L-homoserine => 2-Oxobutanoate. O-Succinyl-L-homoserine + H2O <=> 2-Oxobutanoate + Succinate + Ammonia (R00999, EC 2.5.1.48). Catalysed by cystathionine gamma-synthase: BKP57_05715.
  2-Oxobutanoate <=> (S)-2-Aminobutanoate. (S)-2-Aminobutanoate + 2-Oxoglutarate <=> 2-Oxobutanoate + L-Glutamate (R10991, EC 2.6.1.42). Catalysed by branched-chain amino acid aminotransferase: BKP57_04590.
  O-Succinyl-L-homoserine => L-Homocysteine. O-Succinyl-L-homoserine + Hydrogen sulfide <=> L-Homocysteine + Succinate (R01288, EC 2.5.1.48). Catalysed by cystathionine gamma-synthase: BKP57_05715.
  L-Cysteine <=> Pyruvate. L-Cysteine + H2O <=> Hydrogen sulfide + Pyruvate + Ammonia (R00782, EC 4.4.1.13). Catalysed by cysteine-S-conjugate beta-lyase: BKP57_03110, BKP57_15060.
  3-Sulfino-L-alanine => 3-Sulfinylpyruvate. 3-Sulfino-L-alanine + 2-Oxoglutarate <=> 3-Sulfinylpyruvate + L-Glutamate (R02619, EC 2.6.1.1). Catalysed by aspartate aminotransferase: BKP57_00055.
  Mercaptopyruvate => 3-Mercaptolactate. 3-Mercaptolactate + NAD+ <=> Mercaptopyruvate + NADH + H+ (R03104, EC 1.1.1.27). Catalysed by L-lactate dehydrogenase: BKP57_03395, BKP57_08450.
  Mercaptopyruvate => Pyruvate. Mercaptopyruvate + Thioredoxin <=> Hydrogen sulfide + Pyruvate + Thioredoxin disulfide (R03105, EC 2.8.1.2). Catalysed by thiosulfate/3-mercaptopyruvate sulfurtransferase: BKP57_14330.
  L-Cysteine <=> Mercaptopyruvate. L-Cysteine + 2-Oxoglutarate <=> Mercaptopyruvate + Glutamate (R00896, EC 2.6.1.1). Catalysed by aspartate aminotransferase: BKP57_00055.
  L-Cysteate <=> 3-Sulfopyruvate. L-Cysteate + 2-Oxoglutarate <=> 3-Sulfopyruvate + L-Glutamate (R02433, EC 2.6.1.1). Catalysed by aspartate aminotransferase: BKP57_00055.
  L-Cysteine <=> D-Cysteine (R00903, EC 5.1.1.10). Catalysed by amino-acid racemase: BKP57_09970.
  L-Cystine => Thiocysteine. L-Cystine + H2O <=> Pyruvate + Ammonia + Thiocysteine (R02408, EC 4.4.1.13). Catalysed by cysteine-S-conjugate beta-lyase: BKP57_03110, BKP57_15060.
  L-Serine => Dehydroalanine. L-Serine <=> Dehydroalanine + H2O (R00590, EC 4.3.1.17). Catalysed by L-serine dehydratase: BKP57_09760, BKP57_09765, BKP57_19715, BKP57_19720.
  3-Phosphonooxypyruvate <=> 3-Phospho-D-glycerate. 3-Phospho-D-glycerate + NAD+ <=> 3-Phosphonooxypyruvate + NADH + H+ (R01513, EC 1.1.1.95). Catalysed by D-3-phosphoglycerate dehydrogenase / 2-oxoglutarate reductase: BKP57_04570, BKP57_15525.
  O-Phospho-L-serine => S-Sulfo-L-cysteine. O-Phospho-L-serine + Thiosulfate <=> S-Sulfo-L-cysteine + Orthophosphate (R12092, EC 2.8.5.1). Catalysed by S-sulfo-L-cysteine synthase (3-phospho-L-serine-dependent): BKP57_04910.
  L-Methionine S-oxide => L-Methionine. L-Methionine + Thioredoxin disulfide + H2O <=> L-Methionine S-oxide + Thioredoxin (R02025, EC 1.8.4.14). Catalysed by L-methionine (R)-S-oxide reductase: BKP57_02685.
  (2R)-3-Sulfolactate <=> 3-Sulfopyruvate. (2R)-3-Sulfolactate + NAD+ <=> 3-Sulfopyruvate + NADH + H+ (R07136, EC 1.1.1.37). Catalysed by malate dehydrogenase: BKP57_02505.

Other genes on the map
  BKP57_11110: cysteine synthase
  BKP57_20815: cysteine synthase

Name of this pathway: Cysteine and methionine metabolism - Virgibacillus sp. 6R
KEGG pathway vig00270
Class: Metabolism > Amino acid metabolism

Modules complete in this genome
  Cysteine biosynthesis, serine => cysteine (M00021)
  Methionine biosynthesis, aspartate => homoserine => methionine (M00017)
